Organism: Monodelphis domestica. Proteins placed by automatic annotation (unreviewed entries).

Member: long-chain-acyl-CoA dehydrogenase (EC 1.3.8.8). Genes: ENSMODG00000015819.4 (F7FE37)
  hexanoyl-CoA + oxidized [electron-transfer flavoprotein] + H(+) = (2E)-hexenoyl-CoA + reduced [electron-transfer flavoprotein] [RHEA:43464]
  tetradecanoyl-CoA + oxidized [electron-transfer flavoprotein] + H(+) = (2E)-tetradecenoyl-CoA + reduced [electron-transfer flavoprotein] [RHEA:47316]
  oxidized [electron-transfer flavoprotein] + hexadecanoyl-CoA + H(+) = (2E)-hexadecenoyl-CoA + reduced [electron-transfer flavoprotein] [RHEA:43448]
  dodecanoyl-CoA + oxidized [electron-transfer flavoprotein] + H(+) = (2E)-dodecenoyl-CoA + reduced [electron-transfer flavoprotein] [RHEA:47296]
  decanoyl-CoA + oxidized [electron-transfer flavoprotein] + H(+) = (2E)-decenoyl-CoA + reduced [electron-transfer flavoprotein] [RHEA:48176]
  octanoyl-CoA + oxidized [electron-transfer flavoprotein] + H(+) = (2E)-octenoyl-CoA + reduced [electron-transfer flavoprotein] [RHEA:48180]
  eicosanoyl-CoA + oxidized [electron-transfer flavoprotein] + H(+) = (2E)-eicosenoyl-CoA + reduced [electron-transfer flavoprotein] [RHEA:47236]
  oxidized [electron-transfer flavoprotein] + (9Z)-octadecenoyl-CoA + H(+) = (2E,9Z)-octadecadienoyl-CoA + reduced [electron-transfer flavoprotein] [RHEA:47300]
  octadecanoyl-CoA + oxidized [electron-transfer flavoprotein] + H(+) = (2E)-octadecenoyl-CoA + reduced [electron-transfer flavoprotein] [RHEA:47240]
  a long-chain 2,3-saturated fatty acyl-CoA + oxidized [electron-transfer flavoprotein] + H(+) = a long-chain (2E)-enoyl-CoA + reduced [electron-transfer flavoprotein] [RHEA:17721]
  (5Z)-tetradecenoyl-CoA + oxidized [electron-transfer flavoprotein] + H(+) = (2E,5Z)-tetradecadienoyl-CoA + reduced [electron-transfer flavoprotein] [RHEA:47448]
  docosanoyl-CoA + oxidized [electron-transfer flavoprotein] + H(+) = (2E)-docosenoyl-CoA + reduced [electron-transfer flavoprotein] [RHEA:47228]
  tetracosanoyl-CoA + oxidized [electron-transfer flavoprotein] + H(+) = (2E)-tetracosenoyl-CoA + reduced [electron-transfer flavoprotein] [RHEA:47232]

Pathway: mitochondrial fatty acid beta-oxidation (lipid metabolism) in Monodelphis domestica.
